Organism: Prasinoderma coloniale
Source: MapMan bin assignment (PLAZA 5.0)

Genes assigned to this bin (1):
- PRCOL_00003337

MapMan bin: Amino acid metabolism > biosynthesis > glutamate family > glutamate-derived amino acids > arginine > ornithine carbamoyltransferase
Identifier: 4.1.1.1.2.2
Parent bin: Amino acid metabolism > biosynthesis > glutamate family > glutamate-derived amino acids > arginine
